Flagellar assembly - Paracoccus stylophorae
KEGG pathway pstl02040
Organism: Paracoccus stylophorae (Prokaryotes > Bacteria > Alphaproteobacteria > Paracoccus)
Derived from the reference map by orthology, which does not show that the pathway is active here.
Class: Cellular Processes > Cell motility

## Genes
  fliE (JHW45_14260): flagellar hook-basal body complex protein FliE [K02408]
  fliF (JHW45_02020): flagellar M-ring protein FliF [K02409]
  JHW45_07845: flagellar motor switch protein FliG [K02410]
  JHW45_14245: FliI/YscN family ATPase [K02412; EC 7.4.2.8]
  JHW45_02855: flagellar hook-length control protein FliK [K02414]
  JHW45_14290: hypothetical protein [K02415]
  JHW45_02025: flagellar basal body-associated FliL family protein [K02415]
  JHW45_07165: FliM/FliN family flagellar motor switch protein [K02416]
  JHW45_02010: FliM/FliN family flagellar motor switch protein [K02417]
  fliP (JHW45_02005): flagellar type III secretion system pore protein FliP [K02419]
  JHW45_14265: flagellar biosynthetic protein FliQ [K02420]
  JHW45_02055: flagellar biosynthetic protein FliR [K02421]
  JHW45_02050: flagellar biosynthesis protein FlhA [K02400]
  JHW45_02060: flagellar biosynthesis protein FlhB [K02401]
  flgA (JHW45_14280): flagellar basal body P-ring formation protein FlgA [K02386]
  JHW45_14250: FlgB family protein [K02387]
  flgC (JHW45_14255): flagellar basal body rod protein FlgC [K02388]
  JHW45_02850: flagellar basal body rod modification protein [K02389]
  JHW45_14355: flagellar hook-basal body complex protein [K02390]
  JHW45_14270: flagellar hook-basal body complex protein [K02391]
  flgG (JHW45_14275): flagellar basal-body rod protein FlgG [K02392]
  JHW45_14285: flagellar basal body L-ring protein FlgH [K02393]
  JHW45_14340: flagellar basal body P-ring protein FlgI [K02394]
  JHW45_02860: rod-binding protein [K02395]
  flgK (JHW45_14350): flagellar hook-associated protein FlgK [K02396]
  JHW45_14345: hypothetical protein [K02397]
  JHW45_02870: flagellin [K02406]
  motA (JHW45_02040): flagellar motor stator protein MotA [K02556]
  JHW45_07870: peptidoglycan -binding protein [K02557]
  JHW45_14360: chemotaxis protein MotB [K02557]
  rpoD (JHW45_05865): RNA polymerase sigma factor RpoD [K03086]
